MapMan bin: Vesicle trafficking > exocytic trafficking > Exocyst complex > component SEC6
Species: Amborella trichopoda
Database: MapMan bin assignment (PLAZA 5.0)
Identifier: 22.5.1.4
Parent bin: Vesicle trafficking > exocytic trafficking > Exocyst complex

Genes assigned to this bin (2):
- ATR0815G027
- ATR0824G022
